Medtr1g061600 targets
Medicago truncatula, PlantRegMap

Method: promoter scan with the factor's binding motif, no further support

Genes with the motif in their promoter (559):
Medtr0007s0080, Medtr0036s0240, Medtr0053s0020, Medtr0054s0250, Medtr0057s0080, Medtr0091s0050, Medtr0100s0120, Medtr0105s0100, Medtr0105s0110, Medtr0163s0020, Medtr0163s0050, Medtr0345s0020, Medtr0462s0020, Medtr0878s0020, Medtr0893s0020, Medtr0992s0010, Medtr1009s0010, Medtr1024s0010, Medtr1035s0010, Medtr1077s0020, Medtr1155s0010, Medtr1218s0010, Medtr1563s0010, Medtr1592s0010, Medtr1751s0010,
Medtr1759s0010, Medtr1781s0010, Medtr1g011380, Medtr1g014300, Medtr1g015740, Medtr1g019940, Medtr1g021330, Medtr1g022980, Medtr1g023920, Medtr1g024125, Medtr1g024970, Medtr1g025900, Medtr1g027260, Medtr1g030320, Medtr1g031105, Medtr1g031110, Medtr1g031530, Medtr1g031780, Medtr1g032620, Medtr1g035190, Medtr1g035200, Medtr1g035570, Medtr1g035890, Medtr1g037840, Medtr1g042510,
Medtr1g043350, Medtr1g043830, Medtr1g043840, Medtr1g044670, Medtr1g046870, Medtr1g052110, Medtr1g053955, Medtr1g054270, Medtr1g054310, Medtr1g055150, Medtr1g056520, Medtr1g059270, Medtr1g060070, Medtr1g061330, Medtr1g061610, Medtr1g062710, Medtr1g064017, Medtr1g064680, Medtr1g067600, Medtr1g070515, Medtr1g072290, Medtr1g072660, Medtr1g075800, Medtr1g079370, Medtr1g083510,
Medtr1g086000, Medtr1g086010, Medtr1g086740, Medtr1g086750, Medtr1g092670, Medtr1g092680, Medtr1g094170, Medtr1g094255, Medtr1g094670, Medtr1g097270, Medtr1g098200, Medtr1g098430, Medtr1g099630, Medtr1g100090, Medtr1g100990, Medtr1g101420, Medtr1g104870, Medtr1g105940, Medtr1g106955, Medtr1g107085, Medtr1g107350, Medtr1g109070, Medtr1g109360, Medtr1g111380, Medtr1g112650,
Medtr1g112930, Medtr1g113700, Medtr2023s0010, Medtr2g005450, Medtr2g005870, Medtr2g006120, Medtr2g006900, Medtr2g008550, Medtr2g010950, Medtr2g012930, Medtr2g013580, Medtr2g016640, Medtr2g017720, Medtr2g020310, Medtr2g020380, Medtr2g022560, Medtr2g025810, Medtr2g025830, Medtr2g028310, Medtr2g028340, Medtr2g028365, Medtr2g028440, Medtr2g029125, Medtr2g030200, Medtr2g030520,
Medtr2g032610, Medtr2g035820, Medtr2g037075, Medtr2g037505, Medtr2g040350, Medtr2g042130, Medtr2g045000, Medtr2g049980, Medtr2g054230, Medtr2g055010, Medtr2g055930, Medtr2g064405, Medtr2g066740, Medtr2g066810, Medtr2g067080, Medtr2g067280, Medtr2g067830, Medtr2g069070, Medtr2g070820, Medtr2g073090, Medtr2g073100, Medtr2g075400, Medtr2g075405, Medtr2g075520, Medtr2g075760,
Medtr2g082195, Medtr2g082595, Medtr2g086590, Medtr2g087190, Medtr2g087400, Medtr2g090075, Medtr2g090165, Medtr2g091135, Medtr2g091325, Medtr2g095850, Medtr2g098650, Medtr2g099820, Medtr2g100925, Medtr2g102355, Medtr2g102560, Medtr2g102650, Medtr2g103530, Medtr2g103680, Medtr2g105300, Medtr2g105930, Medtr2g435540, Medtr2g438800, Medtr2g445200, Medtr3g006480, Medtr3g007270,
Medtr3g007710, Medtr3g009160, Medtr3g011020, Medtr3g013770, Medtr3g014030, Medtr3g014750, Medtr3g023900, Medtr3g026640, Medtr3g028650, Medtr3g030240, Medtr3g032200, Medtr3g035463, Medtr3g055000, Medtr3g065010, Medtr3g065300, Medtr3g065750, Medtr3g067500, Medtr3g067865, Medtr3g070120, Medtr3g071860, Medtr3g073390, Medtr3g077200, Medtr3g078810, Medtr3g079530, Medtr3g080010,
Medtr3g083560, Medtr3g084110, Medtr3g085155, Medtr3g086470, Medtr3g088645, Medtr3g097570, Medtr3g098290, Medtr3g098450, Medtr3g098490, Medtr3g100020, Medtr3g101050, Medtr3g101860, Medtr3g103480, Medtr3g107550, Medtr3g109360, Medtr3g109450, Medtr3g110132, Medtr3g110172, Medtr3g110330, Medtr3g110390, Medtr3g111430, Medtr3g113260, Medtr3g114040, Medtr3g115510, Medtr3g116130,
Medtr3g449600, Medtr3g462280, Medtr3g465420, Medtr3g467620, Medtr4g006520, Medtr4g006560, Medtr4g011480, Medtr4g012950, Medtr4g017410, Medtr4g029310, Medtr4g030110, Medtr4g032390, Medtr4g033475, Medtr4g035080, Medtr4g035745, Medtr4g037480, Medtr4g049730, Medtr4g049830, Medtr4g056020, Medtr4g061700, Medtr4g062540, Medtr4g063285, Medtr4g063760, Medtr4g063770, Medtr4g064140,
Medtr4g064740, Medtr4g067180, Medtr4g067210, Medtr4g070140, Medtr4g071330, Medtr4g072060, Medtr4g077760, Medtr4g077910, Medtr4g078505, Medtr4g078800, Medtr4g078820, Medtr4g081130, Medtr4g082330, Medtr4g082335, Medtr4g083380, Medtr4g087440, Medtr4g087560, Medtr4g087935, Medtr4g088915, Medtr4g091570, Medtr4g092830, Medtr4g094422, Medtr4g094438, Medtr4g094595, Medtr4g094600,
Medtr4g094632, Medtr4g095062, Medtr4g098800, Medtr4g098970, Medtr4g101100, Medtr4g105010, Medtr4g105320, Medtr4g105570, Medtr4g106410, Medtr4g109570, Medtr4g113810, Medtr4g114620, Medtr4g114810, Medtr4g117030, Medtr4g117610, Medtr4g117620, Medtr4g120840, Medtr4g124600, Medtr4g125570, Medtr4g126140, Medtr4g127390, Medtr4g127440, Medtr4g130730, Medtr4g130770, Medtr4g130900,
Medtr4g133120, Medtr4g133550, Medtr4g134730, Medtr5g004970, Medtr5g006605, Medtr5g006795, Medtr5g006900, Medtr5g007340, Medtr5g007400, Medtr5g007410, Medtr5g007480, Medtr5g007730, Medtr5g010555, Medtr5g012440, Medtr5g013150, Medtr5g013595, Medtr5g014490, Medtr5g015090, Medtr5g015720, Medtr5g016960, Medtr5g018580, Medtr5g020080, Medtr5g020600, Medtr5g022870, Medtr5g023060,
Medtr5g024150, Medtr5g026620, Medtr5g028420, Medtr5g031860, Medtr5g033700, Medtr5g037320, Medtr5g038110, Medtr5g045480, Medtr5g045510, Medtr5g045590, Medtr5g047720, Medtr5g048840, Medtr5g055930, Medtr5g062720, Medtr5g064195, Medtr5g064790, Medtr5g065720, Medtr5g066450, Medtr5g066780, Medtr5g068660, Medtr5g069050, Medtr5g074170, Medtr5g076680, Medtr5g076780, Medtr5g078170,
Medtr5g078680, Medtr5g079730, Medtr5g080220, Medtr5g080340, Medtr5g080860, Medtr5g082860, Medtr5g084650, Medtr5g085090, Medtr5g085550, Medtr5g088780, Medtr5g089520, Medtr5g089870, Medtr5g089900, Medtr5g090520, Medtr5g091880, Medtr5g092290, Medtr5g095530, Medtr5g096030, Medtr5g096710, Medtr5g097970, Medtr5g098590, Medtr5g459350, Medtr6g004370, Medtr6g007095, Medtr6g007690,
Medtr6g009720, Medtr6g011460, Medtr6g015173, Medtr6g015785, Medtr6g016160, Medtr6g016945, Medtr6g018820, Medtr6g022290, Medtr6g025105, Medtr6g033495, Medtr6g034485, Medtr6g034520, Medtr6g039100, Medtr6g040060, Medtr6g042720, Medtr6g046500, Medtr6g047580, Medtr6g048000, Medtr6g052005, Medtr6g060705, Medtr6g060845, Medtr6g060860, Medtr6g060870, Medtr6g061910, Medtr6g069510,
Medtr6g071400, Medtr6g071980, Medtr6g074110, Medtr6g075450, Medtr6g078355, Medtr6g080650, Medtr6g081280, Medtr6g083160, Medtr6g083780, Medtr6g084790, Medtr6g087210, Medtr6g087290, Medtr6g088700, Medtr6g091990, Medtr6g092730, Medtr6g453060, Medtr6g464440, Medtr7g006560, Medtr7g011170, Medtr7g011520, Medtr7g017130, Medtr7g017170, Medtr7g018590, Medtr7g022670, Medtr7g023120,
Medtr7g023870, Medtr7g025355, Medtr7g034050, Medtr7g034065, Medtr7g034120, Medtr7g039490, Medtr7g045010, Medtr7g053470, Medtr7g055655, Medtr7g059155, Medtr7g059435, Medtr7g060270, Medtr7g061018, Medtr7g061220, Medtr7g062850, Medtr7g065860, Medtr7g066100, Medtr7g066830, Medtr7g069580, Medtr7g069700, Medtr7g069820, Medtr7g074083, Medtr7g074520, Medtr7g075820, Medtr7g077910,
Medtr7g078550, Medtr7g078790, Medtr7g081785, Medtr7g083480, Medtr7g083750, Medtr7g083840, Medtr7g084230, Medtr7g085600, Medtr7g088250, Medtr7g088950, Medtr7g089290, Medtr7g089990, Medtr7g090080, Medtr7g090160, Medtr7g092910, Medtr7g093060, Medtr7g093630, Medtr7g093860, Medtr7g098130, Medtr7g099170, Medtr7g101910, Medtr7g105820, Medtr7g106150, Medtr7g108370, Medtr7g108540,
Medtr7g111390, Medtr7g111850, Medtr7g111900, Medtr7g113755, Medtr7g114130, Medtr7g114570, Medtr7g116960, Medtr7g116965, Medtr7g451650, Medtr7g451700, Medtr8g006515, Medtr8g006550, Medtr8g006925, Medtr8g009550, Medtr8g011220, Medtr8g012380, Medtr8g012390, Medtr8g017040, Medtr8g018040, Medtr8g018140, Medtr8g018150, Medtr8g021010, Medtr8g027585, Medtr8g027845, Medtr8g028090,
Medtr8g028375, Medtr8g028380, Medtr8g028450, Medtr8g030960, Medtr8g031290, Medtr8g031580, Medtr8g032250, Medtr8g032290, Medtr8g032360, Medtr8g033430, Medtr8g039980, Medtr8g039990, Medtr8g040420, Medtr8g040870, Medtr8g043560, Medtr8g054320, Medtr8g054430, Medtr8g056790, Medtr8g064060, Medtr8g064830, Medtr8g065960, Medtr8g067030, Medtr8g069915, Medtr8g070000, Medtr8g075170,
Medtr8g075180, Medtr8g077160, Medtr8g079020, Medtr8g079030, Medtr8g079120, Medtr8g079130, Medtr8g085430, Medtr8g085950, Medtr8g088190, Medtr8g089590, Medtr8g090315, Medtr8g091275, Medtr8g092000, Medtr8g093040, Medtr8g093050, Medtr8g093850, Medtr8g093950, Medtr8g099195, Medtr8g099210, Medtr8g100065, Medtr8g103430, Medtr8g103860, Medtr8g104300, Medtr8g105580, Medtr8g106570,
Medtr8g446030, Medtr8g466670, Medtr8g467110, Medtr8g468810, Medtr8g468820, Medtr8g468840, Medtr8g469270, Medtr8g470090, Medtr8g471060
